Transferases: transferring aldehyde or ketonic groups (EC 2.2) in the metabolic network rhea_CAUVN of Caulobacter vibrioides (strain NA1000 / CB15N) (Caulobacter crescentus)

- transaldolase: beta-D-fructose 6-phosphate + D-erythrose 4-phosphate <=> D-glyceraldehyde 3-phosphate + D-sedoheptulose 7-phosphate [generic compartment 1]. Genes: CCNA_03729. EC 2.2.1.2
- 1-deoxy-D-xylulose-5-phosphate synthase: D-glyceraldehyde 3-phosphate + H(+) + pyruvate <=> CO2 + 1-deoxy-D-xylulose 5-phosphate [generic compartment 1]. Genes: dxs. EC 2.2.1.7
